Pathway: Phenylalanine metabolism - Bacteroides hominis Tbg-22
KEGG pathway bhom00360
Organism: Bacteroides hominis Tbg-22
Genes are placed on KEGG's reference pathway by orthology. The organism may not use every step.
Only part of this genome's gene assignments is listed here.
Class: Metabolism > Amino acid metabolism

Reactions
- Phenylacetic acid => Phenylacetyl-CoA. ATP + Phenylacetic acid + CoA <=> AMP + Diphosphate + Phenylacetyl-CoA (R02539, EC 6.2.1.30). Catalysed by phenylacetate-CoA ligase: OXB14_014985.
- Phenylpyruvate <=> L-Phenylalanine. L-Phenylalanine + 2-Oxoglutarate <=> Phenylpyruvate + L-Glutamate (R00694, EC 2.6.1.9). Catalysed by histidinol-phosphate aminotransferase: hisC (OXB14_016950).
